Regulon: Carubv10012577m.g targets
Species: Capsella rubella
Database: PlantRegMap
Method: promoter scan with the factor's binding motif, no further support

Genes with the motif in their promoter (143):
Carubv10000088m.g, Carubv10000146m.g, Carubv10000224m.g, Carubv10000326m.g, Carubv10000472m.g, Carubv10000844m.g, Carubv10000892m.g, Carubv10001004m.g, Carubv10001431m.g, Carubv10001968m.g, Carubv10001994m.g, Carubv10002545m.g, Carubv10002672m.g, Carubv10002888m.g, Carubv10002993m.g, Carubv10003186m.g, Carubv10003460m.g, Carubv10003511m.g, Carubv10003557m.g, Carubv10003648m.g, Carubv10003773m.g, Carubv10003905m.g, Carubv10004090m.g, Carubv10004180m.g, Carubv10004266m.g,
Carubv10004543m.g, Carubv10004618m.g, Carubv10004840m.g, Carubv10004967m.g, Carubv10005018m.g, Carubv10005320m.g, Carubv10005360m.g, Carubv10005692m.g, Carubv10005865m.g, Carubv10006802m.g, Carubv10006890m.g, Carubv10007170m.g, Carubv10007371m.g, Carubv10007614m.g, Carubv10007696m.g, Carubv10007765m.g, Carubv10008138m.g, Carubv10008158m.g, Carubv10008552m.g, Carubv10008686m.g, Carubv10008844m.g, Carubv10008992m.g, Carubv10009083m.g, Carubv10009143m.g, Carubv10009337m.g,
Carubv10009386m.g, Carubv10009533m.g, Carubv10009556m.g, Carubv10009567m.g, Carubv10009763m.g, Carubv10010030m.g, Carubv10010150m.g, Carubv10010162m.g, Carubv10010268m.g, Carubv10010419m.g, Carubv10010499m.g, Carubv10010937m.g, Carubv10010975m.g, Carubv10011228m.g, Carubv10011289m.g, Carubv10011719m.g, Carubv10011807m.g, Carubv10011954m.g, Carubv10011995m.g, Carubv10012058m.g, Carubv10012121m.g, Carubv10012146m.g, Carubv10012321m.g, Carubv10012429m.g, Carubv10012580m.g,
Carubv10012871m.g, Carubv10012918m.g, Carubv10013183m.g, Carubv10013608m.g, Carubv10013795m.g, Carubv10013895m.g, Carubv10013914m.g, Carubv10014319m.g, Carubv10014334m.g, Carubv10014413m.g, Carubv10014484m.g, Carubv10014871m.g, Carubv10015114m.g, Carubv10015431m.g, Carubv10015444m.g, Carubv10015514m.g, Carubv10015734m.g, Carubv10015874m.g, Carubv10016199m.g, Carubv10016539m.g, Carubv10016720m.g, Carubv10016946m.g, Carubv10017473m.g, Carubv10017850m.g, Carubv10017885m.g,
Carubv10018043m.g, Carubv10018143m.g, Carubv10018151m.g, Carubv10018257m.g, Carubv10018607m.g, Carubv10018699m.g, Carubv10018862m.g, Carubv10018887m.g, Carubv10019036m.g, Carubv10019244m.g, Carubv10019636m.g, Carubv10019639m.g, Carubv10019652m.g, Carubv10020621m.g, Carubv10020927m.g, Carubv10021489m.g, Carubv10021493m.g, Carubv10021804m.g, Carubv10023235m.g, Carubv10023403m.g, Carubv10023614m.g, Carubv10023900m.g, Carubv10023957m.g, Carubv10024029m.g, Carubv10024190m.g,
Carubv10024738m.g, Carubv10024784m.g, Carubv10024862m.g, Carubv10025163m.g, Carubv10025366m.g, Carubv10025669m.g, Carubv10025850m.g, Carubv10025891m.g, Carubv10025950m.g, Carubv10026044m.g, Carubv10026356m.g, Carubv10026811m.g, Carubv10027023m.g, Carubv10027808m.g, Carubv10028159m.g, Carubv10028222m.g, Carubv10028308m.g, Carubv10028638m.g
